MapMan bin: Photosynthesis > photophosphorylation > cytochrome b6/f complex
Species: Gossypium hirsutum
Database: MapMan bin assignment (PLAZA 5.0)
Identifier: 1.1.2
Parent bin: Photosynthesis > photophosphorylation
Child terms with annotated genes: Photosynthesis > photophosphorylation > cytochrome b6/f complex > apocytochrome f component PetA (3); Photosynthesis > photophosphorylation > cytochrome b6/f complex > apocytochrome b component PetB (4); Photosynthesis > photophosphorylation > cytochrome b6/f complex > Rieske iron-sulfur component PetC (4); Photosynthesis > photophosphorylation > cytochrome b6/f complex > component PetD/IV (8); Photosynthesis > photophosphorylation > cytochrome b6/f complex > component PetG/V (23); Photosynthesis > photophosphorylation > cytochrome b6/f complex > component PetL/VI (11); Photosynthesis > photophosphorylation > cytochrome b6/f complex > component PetM/VII (4); Photosynthesis > photophosphorylation > cytochrome b6/f complex > component PetN (4); Photosynthesis > photophosphorylation > cytochrome b6/f complex > assembly (35)

Photosynthesis > photophosphorylation > cytochrome b6/f complex > apocytochrome f component PetA (3):
Gohir.A09G103166 Gohir.D01G101891 Gohir.D06G105300

Photosynthesis > photophosphorylation > cytochrome b6/f complex > apocytochrome b component PetB (4):
- Gohir.A12G178635
- Gohir.D01G102073
- Gohir.1Z078501
- Gohir.A01G104300

Photosynthesis > photophosphorylation > cytochrome b6/f complex > Rieske iron-sulfur component PetC (4):
Gohir.A03G160900, Gohir.A03G161000, Gohir.D02G184300, Gohir.D02G184350

Photosynthesis > photophosphorylation > cytochrome b6/f complex > component PetD/IV (8):
Gohir.A12G178640, Gohir.D01G102086, Gohir.A12G178675, Gohir.A01G137760, Gohir.A02G022101, Gohir.1Z078400, Gohir.A09G103750, Gohir.A03G137700

Photosynthesis > photophosphorylation > cytochrome b6/f complex > component PetG/V (23):
- Gohir.1Z049576
- Gohir.1Z050380
- Gohir.A04G039165
- Gohir.A05G258400
- Gohir.A07G077633
- Gohir.A08G058700
- Gohir.A08G160350
- Gohir.A11G221002
- Gohir.A12G071400
- Gohir.A13G074350
- Gohir.D01G101969
- Gohir.D01G169066
- Gohir.D02G149400
- Gohir.D02G168200
- Gohir.D04G084940
- Gohir.D05G260200
- Gohir.D06G113625
- Gohir.D07G082220
- Gohir.D08G229000
- Gohir.D09G046750
- Gohir.D09G077600
- Gohir.D10G174500
- Gohir.D12G069602

Photosynthesis > photophosphorylation > cytochrome b6/f complex > component PetL/VI (11):
Gohir.D01G101956, Gohir.D12G074201, Gohir.1Z049578, Gohir.1Z049476, Gohir.1Z049502, Gohir.1Z050280, Gohir.D12G116350, Gohir.D08G114608, Gohir.A10G205333, Gohir.D06G105560, Gohir.D08G228951

Photosynthesis > photophosphorylation > cytochrome b6/f complex > component PetM/VII (4):
- Gohir.A01G181900
- Gohir.D01G173000
- Gohir.A03G214500
- Gohir.D02G236000

Photosynthesis > photophosphorylation > cytochrome b6/f complex > component PetN (4):
Gohir.A01G137747, Gohir.D02G149751, Gohir.D04G130266, Gohir.D13G093033

Photosynthesis > photophosphorylation > cytochrome b6/f complex > assembly (35):
Gohir.D11G002100, Gohir.1Z049463, Gohir.A02G134200, Gohir.D13G148400, Gohir.D09G170185, Gohir.D03G033500, Gohir.D02G141600, Gohir.D01G134300, Gohir.D07G186800, Gohir.D02G142060, Gohir.A10G239300, Gohir.A07G179900, Gohir.A03G180100, Gohir.D09G040800, Gohir.A11G063800, Gohir.A05G320000, Gohir.D10G247550, Gohir.1Z049831, Gohir.A10G117233, Gohir.D03G171050, Gohir.D10G251200, Gohir.D03G077700, Gohir.A03G118800, Gohir.A03G118600, Gohir.D03G074401,
Gohir.D11G068100, Gohir.D08G085600, Gohir.D02G203009, Gohir.D05G311850, Gohir.D08G145250, Gohir.A09G174900, Gohir.D05G322300, Gohir.A13G143600, Gohir.A11G002500, Gohir.A09G040000
